Translation factors in Claveliimonas bilis c-25

Genome GCF_020892095.1 (Clostridia); 11 of 21 orthologous groups present.

- TufA, Translation elongation factor EF-Tu, a GTPase (COG0050): EUBC25_RS05710 (WP_230107208.1, 397 aa)
- Pth, Peptidyl-tRNA hydrolase (COG0193; EC 3.1.1.29): EUBC25_RS01670 (WP_230106523.1, 203 aa)
  an N-acyl-L-alpha-aminoacyl-tRNA + H2O = an N-acyl-L-amino acid + a tRNA + H(+)
- PrfA, Protein chain release factor RF1 (COG0216): EUBC25_RS11615 (WP_230105643.1, 357 aa)
- Efp, Translation elongation factor P (EF-P)/translation initiation factor 5A (eIF-5A) (COG0231): EUBC25_RS12045 (WP_230105726.1, 185 aa)
- Tsf, Translation elongation factor EF-Ts (COG0264): EUBC25_RS12130 (WP_230105742.1, 306 aa)
- InfC, Translation initiation factor IF-3 (COG0290): EUBC25_RS12720 (WP_230105857.1, 164 aa)
- FusA, Translation elongation factor EF-G, a GTPase (COG0480): EUBC25_RS05715 (WP_230107209.1, 705 aa), EUBC25_RS09250 (WP_230105205.1, 887 aa), EUBC25_RS11030 (WP_230105534.1, 692 aa)
- InfB, Translation initiation factor IF-2, a GTPase (COG0532): EUBC25_RS00290 (WP_230106269.1, 878 aa)
- PrfB, Protein chain release factor PrfB (COG1186): EUBC25_RS11430 (WP_230105607.1, 368 aa)
- SelB, Selenocysteine-specific translation elongation factor SelB (COG3276): EUBC25_RS04610 (WP_230107021.1, 637 aa)
- PrfC, Peptide chain release factor RF-3 (COG4108): EUBC25_RS00205 (WP_230106252.1, 534 aa)
Not found in this genome: SUI1 (COG0023), InfA (COG0361), SUI2 (COG1093), GCD2 (COG1184), eRF1 (COG1503), GCD7 (COG1601), TIF6 (COG1976), EFB1 (COG2092), TEF1 (COG5256), GCD11 (COG5257)
